# Carbohydrate metabolism > fermentation > acetic acid biosynthesis > alcohol dehydrogenase (ADH)

Organism: Lotus japonicus
Source: MapMan bin assignment (MapMan store resource 543)

Genes assigned to this bin (5):
lotjagi1g1v0274400 lotjagi1g1v0162500 lotjagi3g1v0232100 lotjagi1g1v0273300 lotjagi1g1v0273100

Identifier: 3.11.1.2
Parent bin: Carbohydrate metabolism > fermentation > acetic acid biosynthesis
